Organism: Fragaria vesca
Source: MapMan bin assignment (PLAZA 5.0)

Dehydrogenase component P-protein (1):
FvH4_2g31940

Aminomethyltransferase component T-protein (1):
FvH4_3g01820

Dihydrolipoyl dehydrogenase component L-protein (1):
FvH4_4g20900

Lipoamide-containing component H-protein (4):
FvH4_2g15370, FvH4_3g12351, FvH4_5g21610, FvH4_6g39570

MapMan bin: Photosynthesis > photorespiration > glycine decarboxylase complex
Identifier: 1.3.4
Parent bin: Photosynthesis > photorespiration
Child terms with annotated genes: Photosynthesis > photorespiration > glycine decarboxylase complex > glycine dehydrogenase component P-protein (1); Photosynthesis > photorespiration > glycine decarboxylase complex > aminomethyltransferase component T-protein (1); Photosynthesis > photorespiration > glycine decarboxylase complex > dihydrolipoyl dehydrogenase component L-protein (1); Photosynthesis > photorespiration > glycine decarboxylase complex > lipoamide-containing component H-protein (4)
